# Vesicle trafficking > post-Golgi trafficking > vesicle tethering > RAB-GTPase membrane association > RAB-GTPase geranylgeranyltransferase (RGT) complex > subunit alpha

Organism: Saccharum spontaneum
Source: MapMan bin assignment (PLAZA 5.0)

Genes assigned to this bin (3):
- Sspon.03G0024960-3D
- Sspon.08G0003740-1A
- Sspon.08G0003740-1P

Identifier: 22.3.4.4.1.1
Parent bin: Vesicle trafficking > post-Golgi trafficking > vesicle tethering > RAB-GTPase membrane association > RAB-GTPase geranylgeranyltransferase (RGT) complex
